Organism: Nestor notabilis. Proteins placed by automatic annotation (unreviewed entries).

Sub-pathway: acetoacetate and fumarate from L-phenylalanine
Step 1 of 6: phenylalanine 4-monooxygenase (EC 1.14.16.1). Genes: N333_09263 (A0A091RY39)
  (6R)-L-erythro-5,6,7,8-tetrahydrobiopterin + L-phenylalanine + O2 = (4aS,6R)-4a-hydroxy-L-erythro-5,6,7,8-tetrahydrobiopterin + L-tyrosine [RHEA:20273]
Step 4 of 6: homogentisate 1,2-dioxygenase (EC 1.13.11.5). Genes: N333_05869 (A0A091S4T4)
  homogentisate + O2 = 4-maleylacetoacetate + H(+) [RHEA:15449]
Step 5 of 6: maleylacetoacetate isomerase (EC 5.2.1.2); glutathione transferase (EC 2.5.1.18). Genes: N333_07702 (A0A091RPD2)
  4-maleylacetoacetate = 4-fumarylacetoacetate [RHEA:14817]
  RX + glutathione = an S-substituted glutathione + a halide anion + H(+) [RHEA:16437]
Step 6 of 6: fumarylacetoacetase (EC 3.7.1.2). Genes: N333_12445 (A0A091S9V8)
  4-fumarylacetoacetate + H2O = acetoacetate + fumarate + H(+) [RHEA:10244]

Pathway: L-phenylalanine degradation (amino-acid degradation) in Nestor notabilis.
